Organism: Candidatus Brocadia sapporoensis. Proteins placed by automatic annotation (unreviewed entries).

Sub-pathway: FAD from FMN
Step 1 of 1: FAD synthase (EC 2.7.7.2); riboflavin kinase (EC 2.7.1.26). Genes: BIY37_11110 (A0A1V6LXU2)
  FMN + ATP + H(+) = FAD + diphosphate [RHEA:17237]
  riboflavin + ATP = FMN + ADP + H(+) [RHEA:14357]

Pathway: FAD biosynthesis (cofactor biosynthesis) in Candidatus Brocadia sapporoensis.
